# Solute transport > carrier-mediated transport > APC superfamily > NCS-2 family > solute transporter (NAT)

Organism: Anthoceros agrestis
Source: MapMan bin assignment (PLAZA 5.0)

Genes assigned to this bin (2):
- AagrBONN_evm.TU.Sc2ySwM_228.3502
- AagrBONN_evm.TU.Sc2ySwM_228.4490

Identifier: 24.2.3.3.2
Parent bin: Solute transport > carrier-mediated transport > APC superfamily > NCS-2 family
